# beta-Alanine metabolism - Enterobacter soli
KEGG pathway eas00410
Organism: Enterobacter soli (Prokaryotes > Bacteria > Enterobacteria > Enterobacter)
Derived from the reference map by orthology, which does not show that the pathway is active here.
Class: Metabolism > Metabolism of other amino acids

[Reactions]
* Propenoyl-CoA <=> 3-Hydroxypropionyl-CoA. 3-Hydroxypropionyl-CoA <=> Propenoyl-CoA + H2O (R03045, EC 4.2.1.17). Catalysed by enoyl-CoA hydratase: Entas_2031; 3-hydroxyacyl-CoA dehydrogenase / enoyl-CoA hydratase / 3-hydroxybutyryl-CoA epimerase: Entas_3054; 3-hydroxyacyl-CoA dehydrogenase / enoyl-CoA hydratase / 3-hydroxybutyryl-CoA epimerase / enoyl-CoA isomerase: Entas_4232.
* 3-Oxopropanoate => Acetyl-CoA. 3-Oxopropanoate + CoA + NAD+ <=> Acetyl-CoA + CO2 + NADH + H+ (R00705, EC 1.2.1.18, 1.2.1.27). Catalysed by malonate-semialdehyde dehydrogenase (acetylating) / methylmalonate-semialdehyde dehydrogenase: Entas_3223.
* 3-Oxopropanoate => Acetyl-CoA. 3-Oxopropanoate + CoA + NADP+ <=> Acetyl-CoA + CO2 + NADPH + H+ (R00706, EC 1.2.1.18). Catalysed by malonate-semialdehyde dehydrogenase (acetylating) / methylmalonate-semialdehyde dehydrogenase: Entas_3223.
* beta-Alanine <=> 3-Oxopropanoate. beta-Alanine + 2-Oxoglutarate <=> 3-Oxopropanoate + L-Glutamate (R00908, EC 2.6.1.19). Catalysed by 4-aminobutyrate aminotransferase: Entas_4154.
* beta-Alanine => Pantothenate. ATP + (R)-Pantoate + beta-Alanine <=> AMP + Diphosphate + Pantothenate (R02473, EC 6.3.2.1). Catalysed by pantoate--beta-alanine ligase: Entas_0734.
* L-Aspartate => beta-Alanine. L-Aspartate <=> beta-Alanine + CO2 (R00489, EC 4.1.1.11). Catalysed by aspartate 1-decarboxylase: Entas_0733.
* 3-Ureidopropionate <=> beta-Alanine. 3-Ureidopropionate + H2O <=> beta-Alanine + CO2 + Ammonia (R00905, EC 3.5.1.6). Catalysed by beta-ureidopropionase / N-carbamoyl-L-amino-acid hydrolase: Entas_1441, Entas_2233.
* 3-Aminopropanal => beta-Alanine. 3-Aminopropanal + NAD+ + H2O <=> beta-Alanine + NADH + H+ (R00904, EC 1.2.1.3). Catalysed by aldehyde dehydrogenase (NAD+): Entas_0509.
* 4-Aminobutyraldehyde => 4-Aminobutanoate. 4-Aminobutyraldehyde + NAD+ + H2O <=> 4-Aminobutanoate + NADH + H+ (R02549, EC 1.2.1.19, 1.2.1.3). Catalysed by aldehyde dehydrogenase (NAD+): Entas_0509; aminobutyraldehyde dehydrogenase: Entas_2304.
* 1,3-Diaminopropane => 3-Aminopropanal. 1,3-Diaminopropane + Oxygen + H2O <=> 3-Aminopropanal + Ammonia + Hydrogen peroxide (R03139, EC 1.4.3.21). Catalysed by primary-amine oxidase: Entas_2024.
